Hydrogen sulfide biosynthesis in Staphylothermus hellenicus DSM 12710

Class: Sulfur metabolism. Proteins placed by automatic annotation (unreviewed entries).

Sub-pathway: sulfite from sulfate
Step 1 of 3: sulfate adenylyltransferase (EC 2.7.7.4). Genes: sat (Shell_0468, D7DBQ2)
  sulfate + ATP + H(+) = adenosine 5'-phosphosulfate + diphosphate [RHEA:18133]
Step 2 of 3: adenylyl-sulfate kinase (EC 2.7.1.25). Genes: cysC (Shell_0466, D7DBQ0)
  adenosine 5'-phosphosulfate + ATP = 3'-phosphoadenylyl sulfate + ADP + H(+) [RHEA:24152]
